Phenylalanine, tyrosine and tryptophan biosynthesis in Nematostella vectensis
Subsystem of Path2Models BMID000000140638, a genome-scale metabolic model of Nematostella vectensis. It holds 12 reactions and 6 genes.
The model assigns no subsystems; reactions are grouped by the KEGG pathway of their KEGG reaction, so a group may be only a fragment of its pathway. Arrows are two-way because the pipeline did not curate directions.

reaction | equation | compartment | EC | gene rule | PMID
MNXR5139_i: L-serine hydro-lyase [adding 1-C-(indol-3-yl)glycerol 3-phosphate; L-tryptophan and glyceraldehyde-3-phosphate-forming] | H2O + D-glyceraldehyde 3-phosphate + L-tryptophan zwitterion <=> L-serine + (1S,2R)-1-C-(indol-3-yl)glycerol 3-phosphate(2-) | intracellular | 4.2.1.20 | NEMVE_v1g152188 | -
MNXR5141_i: (1S,2R)-1-C-(indol-3-yl)glycerol 3-phosphate D-glyceraldehyde-3-phosphate-lyase | indole + D-glyceraldehyde 3-phosphate <=> (1S,2R)-1-C-(indol-3-yl)glycerol 3-phosphate(2-) | intracellular | 4.1.2.8, 4.2.1.20 | NEMVE_v1g152188 | -
MNXR5140_i: L-serine hydro-lyase (adding indole; L-tryptophan-forming) | H2O + L-tryptophan zwitterion <=> indole + L-serine | intracellular | 4.2.1.122, 4.2.1.20 | NEMVE_v1g152188 | -
MNXR32168_i: L-Phenylalanine:2-oxoglutarate aminotransferase | 2-oxoglutarate + L-phenylalanine <=> keto-phenylpyruvate + L-glutamate | intracellular | 2.6.1.1, 2.6.1.24, 2.6.1.42, 2.6.1.5, 2.6.1.57, 2.6.1.58, 2.6.1.60, 2.6.1.7, 2.6.1.9 | NEMVE_v1g207788 or NEMVE_v1g246662 or NEMVE_v1g86861 | -
MNXR32524_i: L-tyrosine:2-oxoglutarate aminotransferase | 2-oxoglutarate + L-tyrosine zwitterion <=> 3-(4-hydroxyphenyl)pyruvate + L-glutamate | intracellular | 2.6.1.1, 2.6.1.5, 2.6.1.57, 2.6.1.9 | NEMVE_v1g207788 or NEMVE_v1g246662 or NEMVE_v1g86861 | -
MNXR14134_i: L-Tyrosine:oxygen oxidoreductase (deaminating) | H(+) + H2O + dioxygen + L-tyrosine zwitterion <=> H(+) + NH4(+) + 3-(4-hydroxyphenyl)pyruvate + hydrogen peroxide | intracellular | 1.4.3.2 | NEMVE_v1g207788 or NEMVE_v1g246662 or NEMVE_v1g86861 | -
MNXR18726_i: L-tyrosine:pyruvate aminotransferase | pyruvate + L-tyrosine zwitterion <=> 3-(4-hydroxyphenyl)pyruvate + L-alanine zwitterion | intracellular | 2.6.1.58 | NEMVE_v1g207788 or NEMVE_v1g246662 or NEMVE_v1g86861 | -
MNXR8072_i: L-phenylalanine:pyruvate aminotransferase | pyruvate + L-phenylalanine <=> keto-phenylpyruvate + L-alanine zwitterion | intracellular | 2.6.1.58 | NEMVE_v1g207788 or NEMVE_v1g246662 or NEMVE_v1g86861 | -
MNXR7121_i: L-phenylalanine:NAD+ oxidoreductase (deaminating) | H2O + NAD(+) + L-phenylalanine <=> H(+) + NADH(2-) + NH4(+) + keto-phenylpyruvate | intracellular | 1.4.1.20, 1.4.1.9 | NEMVE_v1g207788 or NEMVE_v1g246662 or NEMVE_v1g86861 | -
MNXR10200_i: L-Phenylalanine:oxygen oxidoreductase (deaminating) | H2O + dioxygen + L-phenylalanine <=> NH4(+) + keto-phenylpyruvate + hydrogen peroxide | intracellular | 1.4.3.2 | NEMVE_v1g207788 or NEMVE_v1g246662 or NEMVE_v1g86861 | -
MNXR4243_i: L-Phenylalanine,tetrahydrobiopterin:oxygen oxidoreductase (4-hydroxylating) | 5,6,7,8-tetrahydrobiopterin + dioxygen + L-phenylalanine <=> H2O + D-erythro-7,8-dihydrobiopterin + L-tyrosine zwitterion | intracellular | 1.14.16.1 | NEMVE_v1g237576 | -
MNXR4422_i: N-(5-Phospho-beta-D-ribosyl)anthranilate ketol-isomerase | N-(5-phosphonato-beta-D-ribosyl)anthranilate <=> 1-(2-carboxylatophenylamino)-1-deoxy-D-ribulose 5-phosphate(3-) | intracellular | 5.3.1.24 | NEMVE_v1g157208 | -